CMP-3-deoxy-D-manno-octulosonate biosynthesis in Halomicronema hongdechloris C2206

Class: Nucleotide-sugar biosynthesis. Proteins placed by automatic annotation (unreviewed entries).

Sub-pathway: CMP-3-deoxy-D-manno-octulosonate from 3-deoxy-D-manno-octulosonate and CTP
Step 1 of 1: 3-deoxy-manno-octulosonate cytidylyltransferase (EC 2.7.7.38). Genes: kdsB (XM38_013730, A0A1Z3HJD5)
  3-deoxy-alpha-D-manno-oct-2-ulosonate + CTP = CMP-3-deoxy-beta-D-manno-octulosonate + diphosphate [RHEA:23448]
